FoxO signaling pathway - Otolemur garnettii (small-eared galago)
KEGG pathway oga04068
Organism: Otolemur garnettii (small-eared galago) (Eukaryotes > Animals > Mammals > Primates)
Derived from the reference map by orthology, which does not show that the pathway is active here.
Class: Environmental Information Processing > Signal transduction

The forkhead box O (FOXO) family of transcription factors regulates the expression of genes in cellular physiological events including apoptosis, cell-cycle control, glucose metabolism, oxidative stress resistance, and longevity. A central regulatory mechanism of FOXO proteins is phosphorylation by the serine-threonine kinase Akt/protein kinase B (Akt/PKB), downstream of phosphatidylinositol 3-kinase (PI3K), in response to insulin or several growth factors. Phosphorylation at three conserved residues results in the export of FOXO proteins from the nucleus to the cytoplasm, thereby decreasing expression of FOXO target genes. In contrast, the stress-activated c-Jun N-terminal kinase (JNK) and the energy sensing AMP-activated protein kinase (AMPK), upon oxidative and nutrient stress stimuli phosphorylate and activate FoxOs. Aside from PKB, JNK and AMPK, FOXOs are regulated by multiple players through several post-translational modifications, including phosphorylation, but also acetylation, methylation and ubiquitylation.

## Interactions and regulation (reference wiring, genes placed by orthology)
- Key: -> activation, -| inhibition, => induced expression, =| repressed expression, --- binding, -+- dissociation, ..> indirect effect, -/- lost interaction, ... state change.
- TGFB1/TGFB2/TGFB3 -> TGFBR1/TGFBR2
- TGFBR1/TGFBR2 -> SMAD3
- ADP -> STK11
- STK11 -> PRKAA1 group (PRKAA1, PRKAA2, PRKAB1, PRKAB2, PRKAG2, PRKAG1, PRKAG3); FOXO1 group (FOXO1, FOXO3, FOXO4, FOXO6) (phosphorylation)
- PRKAA1 group -> FOXO1 group (phosphorylation)
- AMP -> STK11
- SMAD4 -> SMAD3
- MAPK9/MAPK10/MAPK8 -> FOXO1 group (phosphorylation)
- STK4 -> FOXO1 group (phosphorylation)
- NLK -| FOXO1 group (phosphorylation)
- IGF1 -> IGF1R
- IGF1R -> IRS1/IRS2/IRS4
- IRS1/IRS2/IRS4 -> PIK3CB group (PIK3CB, PIK3CD, PIK3CA, PIK3R1, PIK3R3, PIK3R2)
- PIK3CB group -> Phosphatidylinositol-3,4,5-trisphosphate
- Phosphatidylinositol-3,4,5-trisphosphate -> PDPK1
- PDPK1 -> CHUK/IKBKB; AKT1/AKT3/AKT2; SGK1/SGK2/100947271 [SGK3] (phosphorylation)
- SGK1/SGK2/100947271 [SGK3] -| FOXO1 group (phosphorylation)
- AKT1/AKT3/AKT2 -> CHUK/IKBKB (phosphorylation)
- AKT1/AKT3/AKT2 -| FOXO1 group (phosphorylation)
- CHUK/IKBKB -| FOXO1 group (phosphorylation)
- CHUK/IKBKB -| PTEN
- PTEN -| Phosphatidylinositol-3,4,5-trisphosphate (dephosphorylation)
- INS -> INSR
- INSR -> IRS1/IRS2/IRS4
- SETD7 -| FOXO1 group (methylation)
- L-Glutamate -> GRM1
- GRM1 --- HOMER1/HOMER2/HOMER3; AGAP2
- HOMER1/HOMER2/HOMER3 -> PIK3CB group (indirect effect)
- AGAP2 -> PIK3CB group (indirect effect)
- IL6 -> STAT3 (indirect effect)
- STAT3 -> FOXO1 group
- IL10 -> STAT3 (indirect effect)
- CSNK1E -> FOXO1 group (phosphorylation)
- MAPK14 group (MAPK14, MAPK13, MAPK11, MAPK12) -> FOXO1 group (phosphorylation)
- CDK2 -| FOXO1 group (phosphorylation)
- PRMT1 -> FOXO1 group (methylation)
- USP7 -| FOXO1 group
- FOXO1 group => CCNB1 group (CCNB1, CCNB2, CCNB3, 100944047 [CCNB1], 100953192 [CCNB1], 100966515 [CCNB1]); CCND1/CCND2; CCNG2; CDKN2B; CDKN2D; CDKN1A; CDKN1B; RBL2; PLK1 group (PLK1, PLK2, PLK3, PLK4); GADD45B/GADD45A/GADD45G; FASLG; BCL2L11; TNFSF10; BCL6; BNIP3; ATG12; GABARAP/GABARAPL1/GABARAPL2; CAT; SOD2; ATM; PCK2/PCK1; G6PC3/G6PC1/G6PC2; IL7R; KLF2; S1PR1/S1PR4; RAG1/RAG2; FBXO25/FBXO32; DEPP1
- EGF -> EGFR
- EGFR -> GRB2
- GRB2 -> SOS2/SOS1
- SOS2/SOS1 -> HRAS/KRAS/NRAS
- HRAS/KRAS/NRAS -> BRAF/RAF1/ARAF
- BRAF/RAF1/ARAF -> MAP2K1/MAP2K2 (phosphorylation)
- MAP2K1/MAP2K2 -> MAPK1/MAPK3 (phosphorylation)
- MAPK1/MAPK3 -| FOXO1 group (phosphorylation)

## Genes
- PIK3CB (100947138): phosphatidylinositol 4,5-bisphosphate 3-kinase catalytic subunit beta isoform [K00922; EC 2.7.1.153]
- PIK3CD (100953367): phosphatidylinositol 4,5-bisphosphate 3-kinase catalytic subunit delta isoform [K00922; EC 2.7.1.153]
- PIK3CA (100954109): phosphatidylinositol 4,5-bisphosphate 3-kinase catalytic subunit alpha isoform [K00922; EC 2.7.1.153]
- G6PC3 (100941852): glucose-6-phosphatase 3 isoform X1 [K01084; EC 3.1.3.9]
- G6PC1 (100950588): glucose-6-phosphatase [K01084; EC 3.1.3.9]
- G6PC2 (100966484): glucose-6-phosphatase 2 isoform X1 [K01084; EC 3.1.3.9]
- PTEN (100959283): phosphatidylinositol 3,4,5-trisphosphate 3-phosphatase and dual-specificity protein phosphatase PTEN [K01110; EC 3.1.3.16, 3.1.3.48, 3.1.3.67]
- PCK2 (100941836): phosphoenolpyruvate carboxykinase [GTP], mitochondrial [K01596; EC 4.1.1.32]
- PCK1 (100963401): phosphoenolpyruvate carboxykinase, cytosolic [GTP] [K01596; EC 4.1.1.32]
- CDK2 (100964880): cyclin-dependent kinase 2 isoform X2 [K02206; EC 2.7.11.22]
- PIK3R1 (100949858): phosphatidylinositol 3-kinase regulatory subunit alpha isoform X1 [K02649]
- PIK3R3 (100952580): phosphatidylinositol 3-kinase regulatory subunit gamma isoform X2 [K02649]
- PIK3R2 (100956838): phosphatidylinositol 3-kinase regulatory subunit beta isoform X1 [K02649]
- HRAS (100951644): GTPase HRas isoform X1 [K02833]
- SOS2 (100943020): son of sevenless homolog 2 [K03099]
- SOS1 (100958517): son of sevenless homolog 1 isoform X1 [K03099]
- CAT (100942335): catalase [K03781; EC 1.11.1.6]
- SKP2 (100942708): S-phase kinase-associated protein 2 [K03875]
- S1PR1 (100958337): sphingosine 1-phosphate receptor 1 [K04288]
- S1PR4 (100949015): sphingosine 1-phosphate receptor 4 [K04293]
- EGF (100959686): pro-epidermal growth factor [K04357]
- EGFR (100950302): epidermal growth factor receptor isoform X1 [K04361; EC 2.7.10.1]
- GRB2 (100948701): growth factor receptor-bound protein 2 [K04364]
- BRAF (100955336): serine/threonine-protein kinase B-raf isoform X1 [K04365; EC 2.7.11.1]
- RAF1 (100941062): RAF proto-oncogene serine/threonine-protein kinase isoform X1 [K04366; EC 2.7.11.1]
- MAP2K1 (100959926): dual specificity mitogen-activated protein kinase kinase 1 [K04368; EC 2.7.12.2]
- MAP2K2 (100956072): dual specificity mitogen-activated protein kinase kinase 2 isoform X2 [K04369; EC 2.7.12.2]
- MAPK1 (100951533): mitogen-activated protein kinase 1 [K04371; EC 2.7.11.24]
- MAPK3 (100957343): mitogen-activated protein kinase 3 [K04371; EC 2.7.11.24]
- TGFBR2 (100960821): TGF-beta receptor type-2 isoform X2 [K04388; EC 2.7.11.30]
- FASLG (100951008): tumor necrosis factor ligand superfamily member 6 isoform X1 [K04389]
- GADD45B (100946928): growth arrest and DNA damage-inducible protein GADD45 beta [K04402]
- GADD45A (100950782): growth arrest and DNA damage-inducible protein GADD45 alpha [K04402]
- GADD45G (100950842): growth arrest and DNA damage-inducible protein GADD45 gamma isoform X2 [K04402]
- STK4 (100959420): serine/threonine-protein kinase 4 [K04411]
- MAPK9 (100957169): mitogen-activated protein kinase 9 isoform X1 [K04440; EC 2.7.11.24]
- MAPK10 (100960275): mitogen-activated protein kinase 10 isoform X1 [K04440; EC 2.7.11.24]
- MAPK8 (100967053): mitogen-activated protein kinase 8 isoform X1 [K04440; EC 2.7.11.24]
- MAPK14 (100956269): mitogen-activated protein kinase 14 isoform X1 [K04441; EC 2.7.11.24]
- MAPK13 (100957118): mitogen-activated protein kinase 13 [K04441; EC 2.7.11.24]
- MAPK11 (100963993): mitogen-activated protein kinase 11 isoform X2 [K04441; EC 2.7.11.24]
- MAPK12 (100964304): mitogen-activated protein kinase 12 [K04441; EC 2.7.11.24]
- AKT1 (100945977): RAC-alpha serine/threonine-protein kinase [K04456; EC 2.7.11.1]
- AKT3 (100955276): RAC-gamma serine/threonine-protein kinase [K04456; EC 2.7.11.1]
- AKT2 (100959825): RAC-beta serine/threonine-protein kinase isoform X1 [K04456; EC 2.7.11.1]
- CHUK (100949554): inhibitor of nuclear factor kappa-B kinase subunit alpha isoform X1 [K04467; EC 2.7.11.10]
- NLK (100956941): serine/threonine-protein kinase NLK [K04468; EC 2.7.11.24]
- CREBBP (100943144): CREB-binding protein isoform X3 [K04498; EC 2.3.1.48]
- EP300 (100963040): histone acetyltransferase p300 isoform X1 [K04498; EC 2.3.1.48]
- SMAD4 (100955502): mothers against decapentaplegic homolog 4 [K04501]
- CCND1 (100958947): G1/S-specific cyclin-D1 [K04503]
- INS (100958310): insulin isoform X1 [K04526]
- INSR (100962237): insulin receptor isoform X3 [K04527; EC 2.7.10.1]
- SOD2 (100953881): superoxide dismutase [Mn], mitochondrial [K04564; EC 1.15.1.1]
- GRM1 (100959023): metabotropic glutamate receptor 1 isoform X1 [K04603]
- TGFBR1 (100953115): TGF-beta receptor type-1 isoform X1 [K04674; EC 2.7.11.30]
- CDKN2B (100955700): cyclin-dependent kinase 4 inhibitor B [K04685]
- STAT3 (100958469): signal transducer and activator of transcription 3 isoform X1 [K04692]
- TNFSF10 (100958512): tumor necrosis factor ligand superfamily member 10 [K04721]
- ATM (100947578): serine-protein kinase ATM [K04728; EC 2.7.11.1]
- IL7R (100958917): interleukin-7 receptor subunit alpha [K05072]
- IGF1R (100944394): insulin-like growth factor 1 receptor isoform X1 [K05087; EC 2.7.10.1]
- IL6 (100949231): LOW QUALITY PROTEIN: interleukin-6 [K05405]
- IL10 (100966466): interleukin-10 [K05443]
- IGF1 (100951094): insulin-like growth factor I isoform X1 [K05459]
- 100944047: G2/mitotic-specific cyclin-B1 [K05868]
- CCNB1 (100946063): G2/mitotic-specific cyclin-B1 [K05868]
- 100953192: G2/mitotic-specific cyclin-B1 [K05868]
- 100966515: G2/mitotic-specific cyclin-B1 [K05868]
- PDPK1 (100950210): 3-phosphoinositide-dependent protein kinase 1 [K06276; EC 2.7.11.1]
- CDKN2D (100960098): cyclin-dependent kinase 4 inhibitor D [K06623]
- CDKN1B (100964179): cyclin-dependent kinase inhibitor 1B [K06624]
- CDKN1A (100946725): cyclin-dependent kinase inhibitor 1 [K06625]
- PLK1 (100942948): serine/threonine-protein kinase PLK1 [K06631; EC 2.7.11.21]
- 100947328: LOW QUALITY PROTEIN: E3 ubiquitin-protein ligase Mdm2-like [K06643; EC 2.3.2.27]
- 100953808: E3 ubiquitin-protein ligase Mdm2-like isoform X1 [K06643; EC 2.3.2.27]
- 100961605: E3 ubiquitin-protein ligase Mdm2-like isoform X1 [K06643; EC 2.3.2.27]
- 111727809: E3 ubiquitin-protein ligase Mdm2 [K06643; EC 2.3.2.27]
- IRS2 (100951299): LOW QUALITY PROTEIN: insulin receptor substrate 2 [K07187]
- SLC2A4 (100945996): solute carrier family 2, facilitated glucose transporter member 4 [K07191]
- PRKAA1 (100947892): 5'-AMP-activated protein kinase catalytic subunit alpha-1 isoform X1 [K07198; EC 2.7.11.31]
- PRKAA2 (100948837): 5'-AMP-activated protein kinase catalytic subunit alpha-2 isoform X1 [K07198; EC 2.7.11.31]
- PRKAB1 (100943975): 5'-AMP-activated protein kinase subunit beta-1 [K07199]
- PRKAB2 (100963213): 5'-AMP-activated protein kinase subunit beta-2 [K07199]
- PRKAG2 (100941359): 5'-AMP-activated protein kinase subunit gamma-2 isoform X1 [K07200]
- PRKAG1 (100944531): 5'-AMP-activated protein kinase subunit gamma-1 [K07200]
- PRKAG3 (100947945): 5'-AMP-activated protein kinase subunit gamma-3 [K07200]
- FOXO1 (100960421): forkhead box protein O1 [K07201]
- IKBKB (100946157): inhibitor of nuclear factor kappa-B kinase subunit beta [K07209; EC 2.7.11.10]
- STK11 (100964140): serine/threonine-protein kinase STK11 isoform X2 [K07298; EC 2.7.11.1]
- KRAS (100953050): GTPase KRas isoform X3 [K07827]
- NRAS (100949583): GTPase NRas isoform X1 [K07828]
- ATG12 (100943328): ubiquitin-like protein ATG12 isoform X1 [K08336]
- GABARAP (100949246): gamma-aminobutyric acid receptor-associated protein [K08341]
- GABARAPL1 (100962143): gamma-aminobutyric acid receptor-associated protein-like 1 [K08341]
- GABARAPL2 (100965304): gamma-aminobutyric acid receptor-associated protein-like 2 [K08341]
- ARAF (100947929): serine/threonine-protein kinase A-Raf [K08845; EC 2.7.11.1]
- PLK2 (100955488): serine\/threonine-protein kinase PLK2 [K08861; EC 2.7.11.21]
- PLK3 (100941632): serine\/threonine-protein kinase PLK3 [K08862; EC 2.7.11.21]
- PLK4 (100946857): LOW QUALITY PROTEIN: serine\/threonine-protein kinase PLK4 [K08863; EC 2.7.11.21]
- CSNK1E (100948365): casein kinase I isoform X3 [K08960; EC 2.7.11.1]
- FOXG1 (100966465): forkhead box protein G [K09385]
- FOXO3 (100948347): forkhead box protein O3 [K09408]
- CCNG2 (100945258): cyclin G2 [K10146]
- CCND2 (100962188): G1/S-specific cyclin-D2 [K10151]
- FBXO25 (100955054): F-box protein 25/32 [K10305]
- FBXO32 (100961048): F-box protein 25/32 [K10305]
- RAG1 (100946124): V(D)J recombination-activating protein 1 [K10628; EC 2.3.2.27]
- RAG2 (100946435): recombination-activating protein 2 [K10988]
- SIRT1 (100966528): NAD-dependent protein deacetylase sirtuin-1 isoform X1 [K11411; EC 2.3.1.286]
- SETD7 (100945363): histone-lysine N-methyltransferase SETD7 [K11431; EC 2.1.1.364]
- PRMT1 (100947418): protein arginine N-methyltransferase 1 isoform X2 [K11434; EC 2.1.1.319]
- USP7 (100946169): ubiquitin carboxyl-terminal hydrolase 7 [K11838; EC 3.4.19.12]
- FOXO4 (100951210): forkhead box protein O4 [K12358]
- SGK1 (100948095): serine/threonine-protein kinase Sgk1 isoform X1 [K13302; EC 2.7.11.1]
- SGK2 (100951443): serine/threonine-protein kinase Sgk2 [K13303; EC 2.7.11.1]
- 100947271: serine\/threonine-protein kinase Sgk3 [K13304; EC 2.7.11.1]
- TGFB1 (100949640): transforming growth factor beta-1 isoform X2 [K13375]
- TGFB2 (100956747): transforming growth factor beta-2 isoform X2 [K13376]
- TGFB3 (100955213): transforming growth factor beta-3 [K13377]
- HOMER1 (100947006): homer [K15010]
- HOMER2 (100951946): homer [K15010]
- HOMER3 (100965859): homer [K15010]
- BNIP3 (100959986): BCL2/adenovirus E1B 19 kDa protein-interacting protein 3 [K15464]
- BCL6 (100956391): B-cell lymphoma 6 protein [K15618]
- IRS1 (100958778): insulin receptor substrate 1 [K16172]
- RBL2 (100963426): retinoblastoma-like protein 2 isoform X1 [K16332]
- BCL2L11 (100947708): bcl-2-like protein 11 isoform X1 [K16341]
- IRS4 (100953605): insulin receptor substrate 4 isoform X2 [K17446]
- KLF2 (100946016): krueppel-like factor 2 [K17845]
- FOXO6 (100964093): forkhead box protein O6 [K17847]
- AGAP2 (100959337): arf-GAP with GTPase, ANK repeat and PH domain-containing protein 2 isoform X1 [K17848]
- CCNB2 (100964113): G2/mitotic-specific cyclin-B2 [K21770]
- CCNB3 (100954763): G2/mitotic-specific cyclin-B3 [K21771]
- SMAD3 (100962223): mothers against decapentaplegic homolog 3 [K23605]
- DEPP1 (100945072): protein DEPP1 [K27679]
